A KEGG organism pathway
Organism: Streptomyces griseochromogenes (Prokaryotes > Bacteria > Actinomycetota > Streptomyces)
The steps and any description are KEGG's general ones. This genome's genes are matched to them by orthology.

[Reactions]
- Daidzin => Daidzein. Daidzin + H2O <=> Daidzein + beta-D-Glucose (R13051, EC 3.2.1.21). Catalysed by beta-glucosidase: AVL59_39095, AVL59_08720; beta-glucosidase: AVL59_41685, AVL59_14430, AVL59_39860.
- Genistin => Genistein. Genistin + H2O <=> Genistein + beta-D-Glucose (R13052, EC 3.2.1.21). Catalysed by beta-glucosidase: AVL59_39095, AVL59_08720; beta-glucosidase: AVL59_41685, AVL59_14430, AVL59_39860.
- Isoquercitrin => Quercetin. Isoquercitrin + H2O <=> Quercetin + beta-D-Glucose (R13065, EC 3.2.1.21). Catalysed by beta-glucosidase: AVL59_39095, AVL59_08720; beta-glucosidase: AVL59_41685, AVL59_14430, AVL59_39860.
- Naringenin 7-O-beta-D-glucoside => Naringenin. Naringenin 7-O-beta-D-glucoside + H2O <=> Naringenin + beta-D-Glucose (R13081, EC 3.2.1.21). Catalysed by beta-glucosidase: AVL59_39095, AVL59_08720; beta-glucosidase: AVL59_41685, AVL59_14430, AVL59_39860.

Name of this pathway: Degradation of flavonoids - Streptomyces griseochromogenes
KEGG pathway sgs00946
Class: Metabolism > Biosynthesis of other secondary metabolites
